Organism: Puniceicoccus vermicola. Proteins placed by automatic annotation (unreviewed entries).

Other members. Genes: H5P30_04975 (A0A7X1E3J6)

Pathway: alginate biosynthesis (glycan biosynthesis) in Puniceicoccus vermicola.
